A KEGG organism pathway
Organism: Mycobacterium novum (Prokaryotes > Bacteria > Actinomycetota > Mycobacterium)
Genes are placed on KEGG's reference pathway by orthology. The organism may not use every step.
Only part of this genome's gene assignments is listed here.

Reaction sequence 1
1) 5-Phospho-alpha-D-ribose 1-diphosphate + L-Glutamine => 5-Phosphoribosylamine. 5-Phosphoribosylamine + Diphosphate + L-Glutamate <=> L-Glutamine + 5-Phospho-alpha-D-ribose 1-diphosphate + H2O (R01072, EC 2.4.2.14). Catalysed by amidophosphoribosyltransferase: purF (MNVM_25140).
2) 5-Phosphoribosylamine => 5'-Phosphoribosylglycinamide. ATP + 5-Phosphoribosylamine + Glycine <=> ADP + Orthophosphate + 5'-Phosphoribosylglycinamide (R04144, EC 6.3.4.13). Catalysed by phosphoribosylamine---glycine ligase: purD (MNVM_24860).
3) 5'-Phosphoribosylglycinamide => 5'-Phosphoribosyl-N-formylglycinamide. 10-Formyltetrahydrofolate + 5'-Phosphoribosylglycinamide <=> Tetrahydrofolate + 5'-Phosphoribosyl-N-formylglycinamide (R04325, EC 2.1.2.2). Catalysed by phosphoribosylglycinamide formyltransferase 1: purN (MNVM_09370). Alternatively: Formate + ATP + 5'-Phosphoribosylglycinamide <=> ADP + Orthophosphate + 5'-Phosphoribosyl-N-formylglycinamide (R06974, EC 6.3.1.21). Catalysed by phosphoribosylglycinamide formyltransferase 2: purT (MNVM_14540).
4) 5'-Phosphoribosyl-N-formylglycinamide => 2-(Formamido)-N1-(5'-phosphoribosyl)acetamidine. ATP + 5'-Phosphoribosyl-N-formylglycinamide + L-Glutamine + H2O <=> ADP + Orthophosphate + 2-(Formamido)-N1-(5'-phosphoribosyl)acetamidine + L-Glutamate (R04463, EC 6.3.5.3). Catalysed by phosphoribosylformylglycinamidine synthase subunit PurS: purS (MNVM_25060); phosphoribosylformylglycinamidine synthase subunit PurQ / glutaminase: purQ (MNVM_25070); phosphoribosylformylglycinamidine synthase subunit PurL: purL (MNVM_25110).
5) 2-(Formamido)-N1-(5'-phosphoribosyl)acetamidine => Aminoimidazole ribotide. ATP + 2-(Formamido)-N1-(5'-phosphoribosyl)acetamidine <=> ADP + Orthophosphate + Aminoimidazole ribotide (R04208, EC 6.3.3.1). Catalysed by phosphoribosylformylglycinamidine cyclo-ligase: purM (MNVM_25290).
6) Aminoimidazole ribotide => 5-Carboxyamino-1-(5-phospho-D-ribosyl)imidazole. ATP + Aminoimidazole ribotide + HCO3- <=> ADP + Orthophosphate + 5-Carboxyamino-1-(5-phospho-D-ribosyl)imidazole (R07404, EC 6.3.4.18). Catalysed by 5-(carboxyamino)imidazole ribonucleotide synthase: purK (MNVM_30370).
7) 5-Carboxyamino-1-(5-phospho-D-ribosyl)imidazole <=> 1-(5-Phospho-D-ribosyl)-5-amino-4-imidazolecarboxylate (R07405, EC 5.4.99.18). Catalysed by 5-(carboxyamino)imidazole ribonucleotide mutase: purE (MNVM_30380).
8) 1-(5-Phospho-D-ribosyl)-5-amino-4-imidazolecarboxylate <=> 1-(5'-Phosphoribosyl)-5-amino-4-(N-succinocarboxamide)-imidazole. ATP + 1-(5-Phospho-D-ribosyl)-5-amino-4-imidazolecarboxylate + L-Aspartate <=> ADP + Orthophosphate + 1-(5'-Phosphoribosyl)-5-amino-4-(N-succinocarboxamide)-imidazole (R04591, EC 6.3.2.6). Catalysed by phosphoribosylaminoimidazole-succinocarboxamide synthase: purC (MNVM_24990).
9) 1-(5'-Phosphoribosyl)-5-amino-4-(N-succinocarboxamide)-imidazole <=> 1-(5'-Phosphoribosyl)-5-amino-4-imidazolecarboxamide. 1-(5'-Phosphoribosyl)-5-amino-4-(N-succinocarboxamide)-imidazole <=> Fumarate + 1-(5'-Phosphoribosyl)-5-amino-4-imidazolecarboxamide (R04559, EC 4.3.2.2). Catalysed by adenylosuccinate lyase: purB (MNVM_24930).
10) 1-(5'-Phosphoribosyl)-5-amino-4-imidazolecarboxamide => 1-(5'-Phosphoribosyl)-5-formamido-4-imidazolecarboxamide. 10-Formyltetrahydrofolate + 1-(5'-Phosphoribosyl)-5-amino-4-imidazolecarboxamide <=> Tetrahydrofolate + 1-(5'-Phosphoribosyl)-5-formamido-4-imidazolecarboxamide (R04560, EC 2.1.2.3). Catalysed by phosphoribosylaminoimidazolecarboxamide formyltransferase / IMP cyclohydrolase: purH (MNVM_09360).
11) 1-(5'-Phosphoribosyl)-5-formamido-4-imidazolecarboxamide <=> IMP. IMP + H2O <=> 1-(5'-Phosphoribosyl)-5-formamido-4-imidazolecarboxamide (R01127, EC 3.5.4.10). Catalysed by phosphoribosylaminoimidazolecarboxamide formyltransferase / IMP cyclohydrolase: purH.

Reaction sequence 2
1) IMP => Xanthosine 5'-phosphate. IMP + NAD+ + H2O <=> Xanthosine 5'-phosphate + NADH + H+ (R01130, EC 1.1.1.205). Catalysed by IMP dehydrogenase: guaB (MNVM_28470), MNVM_28480.
2) Xanthosine 5'-phosphate => GMP. ATP + Xanthosine 5'-phosphate + Ammonia <=> AMP + Diphosphate + GMP (R01230, EC 6.3.5.2). Catalysed by GMP synthase (glutamine-hydrolysing): guaA (MNVM_28520). Alternatively: ATP + Xanthosine 5'-phosphate + L-Glutamine + H2O <=> AMP + Diphosphate + GMP + L-Glutamate (R01231, EC 6.3.5.2). Catalysed by GMP synthase (glutamine-hydrolysing): guaA.
3) GMP <=> GDP. ATP + GMP <=> ADP + GDP (R00332, EC 2.7.4.8). Catalysed by guanylate kinase: gmk (MNVM_37420).
4) GDP <=> GTP. ATP + GDP <=> ADP + GTP (R00330, EC 2.7.4.6). Catalysed by nucleoside-diphosphate kinase: ndk (MNVM_04290).

Reaction sequence 3
1) IMP => N6-(1,2-Dicarboxyethyl)-AMP. GTP + IMP + L-Aspartate <=> GDP + Orthophosphate + N6-(1,2-Dicarboxyethyl)-AMP (R01135, EC 6.3.4.4). Catalysed by adenylosuccinate synthase: purA (MNVM_14580).
2) N6-(1,2-Dicarboxyethyl)-AMP => AMP. N6-(1,2-Dicarboxyethyl)-AMP <=> Fumarate + AMP (R01083, EC 4.3.2.2). Catalysed by adenylosuccinate lyase: purB.
3) AMP <=> ADP. ATP + AMP <=> 2 ADP (R00127, EC 2.7.4.3). Catalysed by adenylate kinase: adk (MNVM_27750).
4) ADP <=> ATP. ATP + NDP <=> ADP + Nucleoside triphosphate (R00331, EC 2.7.4.6). Catalysed by nucleoside-diphosphate kinase: ndk.

Reaction sequence 4
1) ADP => dADP. dADP + Thioredoxin disulfide + H2O <=> Thioredoxin + ADP (R02017, EC 1.17.4.1). Catalysed by ribonucleoside-diphosphate reductase alpha chain: MNVM_32610, nrdZ (MNVM_37790); ribonucleoside-diphosphate reductase beta chain: MNVM_16060, nrdF (MNVM_32680).
2) dADP <=> dATP. ATP + dADP <=> ADP + dATP (R01137, EC 2.7.4.6). Catalysed by nucleoside-diphosphate kinase: ndk.
3) New starting compound: GDP => dGDP. dGDP + Thioredoxin disulfide + H2O <=> GDP + Thioredoxin (R02019, EC 1.17.4.1). Catalysed by ribonucleoside-diphosphate reductase alpha chain: MNVM_32610, nrdZ; ribonucleoside-diphosphate reductase beta chain: MNVM_16060, nrdF.
4) dGDP <=> dGTP. ATP + dGDP <=> ADP + dGTP (R01857, EC 2.7.4.6). Catalysed by nucleoside-diphosphate kinase: ndk.
5) New starting compound: CDP => dCDP. dCDP + Thioredoxin disulfide + H2O <=> Thioredoxin + CDP (R02024, EC 1.17.4.1). Catalysed by ribonucleoside-diphosphate reductase alpha chain: MNVM_32610, nrdZ; ribonucleoside-diphosphate reductase beta chain: MNVM_16060, nrdF.
6) dCDP => dCTP. ATP + dCDP <=> ADP + dCTP (R02326, EC 2.7.4.6). Catalysed by nucleoside-diphosphate kinase: ndk.
7) New starting compound: UDP => dUDP. dUDP + Thioredoxin disulfide + H2O <=> Thioredoxin + UDP (R02018, EC 1.17.4.1). Catalysed by ribonucleoside-diphosphate reductase alpha chain: MNVM_32610, nrdZ; ribonucleoside-diphosphate reductase beta chain: MNVM_16060, nrdF.
8) dUDP => dUTP. ATP + dUDP <=> ADP + dUTP (R02331, EC 2.7.4.6). Catalysed by nucleoside-diphosphate kinase: ndk.

Reaction sequence 5 (genes listed for only part of it)
1) GMP => Guanosine. Reaction R01227.
2) Guanosine <=> Guanine. Guanosine + Orthophosphate <=> Guanine + alpha-D-Ribose 1-phosphate (R02147, EC 2.4.2.1). Catalysed by purine-nucleoside phosphorylase: punA (MNVM_29390); purine-nucleoside/S-methyl-5'-thioadenosine phosphorylase / adenosine deaminase: MNVM_01240.
3) Guanine => Xanthine. Guanine + H2O <=> Xanthine + Ammonia (R01676, EC 3.5.4.3). Catalysed by guanine deaminase: MNVM_41750.
4) Xanthine => Urate. Reaction R02103 or R02107.

Further reactions
- Adenosine => Inosine. Adenosine + H2O <=> Inosine + Ammonia (R01560, EC 3.5.4.4). Catalysed by adenosine deaminase: add (MNVM_29310); purine-nucleoside/S-methyl-5'-thioadenosine phosphorylase / adenosine deaminase: MNVM_01240.
- Inosine <=> Hypoxanthine. Inosine + Orthophosphate <=> Hypoxanthine + alpha-D-Ribose 1-phosphate (R01863, EC 2.4.2.1). Catalysed by purine-nucleoside phosphorylase: punA; purine-nucleoside/S-methyl-5'-thioadenosine phosphorylase / adenosine deaminase: MNVM_01240.
- D-Ribose 5-phosphate => 5-Phospho-alpha-D-ribose 1-diphosphate. ATP + D-Ribose 5-phosphate <=> AMP + 5-Phospho-alpha-D-ribose 1-diphosphate (R01049, EC 2.7.6.1). Catalysed by ribose-phosphate pyrophosphokinase: prs (MNVM_08600).
- 1-(5'-Phosphoribosyl)-5-amino-4-imidazolecarboxamide <=> 5-Amino-4-imidazolecarboxyamide. 1-(5'-Phosphoribosyl)-5-amino-4-imidazolecarboxamide + Diphosphate <=> 5-Amino-4-imidazolecarboxyamide + 5-Phospho-alpha-D-ribose 1-diphosphate (R04378, EC 2.4.2.7). Catalysed by adenine phosphoribosyltransferase: apt (MNVM_36790).
- Hypoxanthine => IMP. IMP + Diphosphate <=> Hypoxanthine + 5-Phospho-alpha-D-ribose 1-diphosphate (R01132, EC 2.4.2.8). Catalysed by hypoxanthine phosphoribosyltransferase: hpt (MNVM_22930).
- Adenine <=> Deoxyadenosine. Deoxyadenosine + Orthophosphate <=> Adenine + 2-Deoxy-D-ribose 1-phosphate (R02557, EC 2.4.2.1). Catalysed by purine-nucleoside phosphorylase: punA.
- dAMP <=> dADP. ATP + dAMP <=> ADP + dADP (R01547, EC 2.7.4.3). Catalysed by adenylate kinase: adk.
- Deoxyadenosine => Deoxyinosine. Deoxyadenosine + H2O <=> Deoxyinosine + Ammonia (R02556, EC 3.5.4.4). Catalysed by adenosine deaminase: add.
- Deoxyinosine <=> Hypoxanthine. Deoxyinosine + Orthophosphate <=> Hypoxanthine + 2-Deoxy-D-ribose 1-phosphate (R02748, EC 2.4.2.1). Catalysed by purine-nucleoside phosphorylase: punA.
- AMP <=> Adenine. AMP + Diphosphate <=> Adenine + 5-Phospho-alpha-D-ribose 1-diphosphate (R00190, EC 2.4.2.7). Catalysed by adenine phosphoribosyltransferase: apt.
- Inosine => Hypoxanthine. Inosine + H2O <=> Hypoxanthine + D-Ribose (R01770, EC 3.2.2.1). Catalysed by purine nucleosidase: iunH (MNVM_28550).
- Adenosine <=> AMP. ATP + Adenosine <=> ADP + AMP (R00185, EC 2.7.1.20). Catalysed by adenosine kinase: adoK (MNVM_01720).
- Adenosine => Adenine. Adenosine + H2O <=> Adenine + D-Ribose (R01245, EC 3.2.2.1). Catalysed by purine nucleosidase: iunH.
- Adenosine <=> Adenine. Adenosine + Orthophosphate <=> Adenine + alpha-D-Ribose 1-phosphate (R01561, EC 2.4.2.1). Catalysed by purine-nucleoside phosphorylase: punA; purine-nucleoside/S-methyl-5'-thioadenosine phosphorylase / adenosine deaminase: MNVM_01240.
- Xanthine => Xanthosine 5'-phosphate. Xanthosine 5'-phosphate + Diphosphate <=> Xanthine + 5-Phospho-alpha-D-ribose 1-diphosphate (R02142, EC 2.4.2.8). Catalysed by hypoxanthine phosphoribosyltransferase: hpt.
- Xanthosine => Xanthine. Xanthosine + H2O <=> Xanthine + D-Ribose (R02143, EC 3.2.2.1). Catalysed by purine nucleosidase: iunH.
- Xanthosine <=> Xanthine. Xanthosine + Orthophosphate <=> Xanthine + alpha-D-Ribose 1-phosphate (R02297, EC 2.4.2.1). Catalysed by purine-nucleoside phosphorylase: punA.
- Urea => HCO3- + Ammonia. Urea + 2 H2O <=> HCO3- + 2 Ammonia (R13420, EC 3.5.1.5). Catalysed by urease subunit alpha: ureC (MNVM_15490); urease subunit gamma: MNVM_15470; urease subunit gamma/beta: MNVM_15480.
- ADP => P1,P4-Bis(5'-adenosyl)tetraphosphate. ADP + ATP <=> Orthophosphate + P1,P4-Bis(5'-adenosyl)tetraphosphate (R00126, EC 2.7.7.53). Catalysed by ATP adenylyltransferase: MNVM_36540.
- ATP => AMP. ATP + H2O <=> AMP + Diphosphate (R00087, EC 3.6.1.9). Catalysed by nucleoside triphosphate diphosphatase: mazG (MNVM_08560).
- ATP => 3',5'-Cyclic AMP. ATP <=> 3',5'-Cyclic AMP + Diphosphate (R00089, EC 4.6.1.1). Catalysed by adenylate cyclase: MNVM_05990, MNVM_07630, MNVM_22680, MNVM_30770, cya (MNVM_39280).
- GMP => IMP. IMP + Ammonia + NADP+ <=> GMP + NADPH + H+ (R01134, EC 1.7.1.7). Catalysed by GMP reductase: MNVM_41190.
- Guanosine => Guanine. Guanosine + H2O <=> Guanine + D-Ribose (R01677, EC 3.2.2.1). Catalysed by purine nucleosidase: iunH.
- Guanine => GMP. GMP + Diphosphate <=> Guanine + 5-Phospho-alpha-D-ribose 1-diphosphate (R01229, EC 2.4.2.8). Catalysed by hypoxanthine phosphoribosyltransferase: hpt.
- dGTP => dGMP. dGTP + H2O <=> dGMP + Diphosphate (R01855, EC 3.6.1.-). Catalysed by XTP/dITP diphosphohydrolase: rdgB (MNVM_05110); XTP/dITP diphosphohydrolase: rdgB (MNVM_05110), mazG.
- dGMP <=> dGDP. ATP + dGMP <=> ADP + dGDP (R02090, EC 2.7.4.8). Catalysed by guanylate kinase: gmk.
- N6-Succino-2-amino-2'-deoxyadenylate => dZMP. N6-Succino-2-amino-2'-deoxyadenylate <=> dZMP + Fumarate (R12851, EC 4.3.2.2). Catalysed by adenylosuccinate lyase: purB.
- dZMP => dZDP. dZMP + ATP <=> dZDP + ADP (R12852, EC 2.7.4.8). Catalysed by guanylate kinase: gmk.
- dZDP => dZTP. dZDP + ATP <=> dZTP + ADP (R12853, EC 2.7.4.6). Catalysed by nucleoside-diphosphate kinase: ndk.
- Deoxyguanosine <=> Guanine. Deoxyguanosine + Orthophosphate <=> Guanine + 2-Deoxy-D-ribose 1-phosphate (R01969, EC 2.4.2.1). Catalysed by purine-nucleoside phosphorylase: punA.
- dGTP => Deoxyguanosine. dGTP + H2O <=> Deoxyguanosine + Triphosphate (R01856, EC 3.1.5.1). Catalysed by dGTPase: dgt (MNVM_03160).
- GTP => GMP. GTP + H2O <=> GMP + Diphosphate (R00426, EC 3.6.1.9). Catalysed by nucleoside triphosphate diphosphatase: mazG.
- GTP => Guanosine 3'-diphosphate 5'-triphosphate. ATP + GTP <=> AMP + Guanosine 3'-diphosphate 5'-triphosphate (R00429, EC 2.7.6.5). Catalysed by GTP diphosphokinase / guanosine-3',5'-bis(diphosphate) 3'-diphosphatase: relA (MNVM_36800).
- Guanosine 3'-diphosphate 5'-triphosphate <=> Guanosine 3',5'-bis(diphosphate). Guanosine 3'-diphosphate 5'-triphosphate + H2O <=> Guanosine 3',5'-bis(diphosphate) + Orthophosphate (R03409, EC 3.6.1.11, 3.6.1.40). Catalysed by exopolyphosphatase / guanosine-5'-triphosphate,3'-diphosphate pyrophosphatase: MNVM_08490, MNVM_13310.
- Guanosine 3',5'-bis(diphosphate) <=> GDP. Guanosine 3',5'-bis(diphosphate) + H2O <=> GDP + Diphosphate (R00336, EC 3.1.7.2). Catalysed by GTP diphosphokinase / guanosine-3',5'-bis(diphosphate) 3'-diphosphatase: relA.
- GTP => 3',5'-Cyclic GMP. GTP <=> 3',5'-Cyclic GMP + Diphosphate (R00434, EC 4.6.1.1). Catalysed by adenylate cyclase: MNVM_05990, MNVM_07630, MNVM_22680, MNVM_30770, cya.
- IDP <=> ITP. ATP + IDP <=> ADP + ITP (R00722, EC 2.7.4.6). Catalysed by nucleoside-diphosphate kinase: ndk.
- ITP => IMP. ITP + H2O <=> IMP + Diphosphate (R00720, EC 3.6.1.66). Catalysed by XTP/dITP diphosphohydrolase: rdgB; XTP/dITP diphosphohydrolase: rdgB, mazG.
- XTP => Xanthosine 5'-phosphate. XTP + H2O <=> Xanthosine 5'-phosphate + Diphosphate (R02720, EC 3.6.1.66). Catalysed by XTP/dITP diphosphohydrolase: rdgB.
- dIDP <=> dITP. ATP + dIDP <=> ADP + dITP (R03530, EC 2.7.4.6). Catalysed by nucleoside-diphosphate kinase: ndk.
- dITP => 2'-Deoxyinosine 5'-phosphate. dITP + H2O <=> 2'-Deoxyinosine 5'-phosphate + Diphosphate (R03531, EC 3.6.1.66). Catalysed by XTP/dITP diphosphohydrolase: rdgB.
- Sulfate => Adenylyl sulfate. ATP + Sulfate <=> Diphosphate + Adenylyl sulfate (R00529, EC 2.7.7.4). Catalysed by bifunctional enzyme CysN/CysC: cysNC (MNVM_05780); sulfate adenylyltransferase subunit 2: cysD (MNVM_05790).
- Adenylyl sulfate => 3'-Phosphoadenylyl sulfate. ATP + Adenylyl sulfate <=> ADP + 3'-Phosphoadenylyl sulfate (R00509, EC 2.7.1.25). Catalysed by bifunctional enzyme CysN/CysC: cysNC.
- Adenylyl sulfate => P1,P4-Bis(5'-adenosyl)tetraphosphate. Adenylyl sulfate + ATP <=> Sulfate + P1,P4-Bis(5'-adenosyl)tetraphosphate (R01618, EC 2.7.7.53). Catalysed by ATP adenylyltransferase: MNVM_36540.

Name of this pathway: Purine metabolism - Mycobacterium novum
KEGG pathway mnm00230
Class: Metabolism > Nucleotide metabolism

Modules complete in this genome
- De novo purine biosynthesis, PRPP + glutamine => IMP (M00048)
- Adenine ribonucleotide biosynthesis, IMP => ADP,ATP (M00049)
- Guanine ribonucleotide biosynthesis, IMP => GDP,GTP (M00050)
- Deoxyribonucleotide biosynthesis, ADP/GDP/CDP/UDP => dATP/dGTP/dCTP/dUTP (M00053)
- PRPP biosynthesis, ribose-5P => PRPP (M00005)
